Pathway: Cell cycle - Nestor notabilis (Kea)
KEGG pathway nnt04110
Organism: Nestor notabilis (Kea) (Eukaryotes > Animals > Birds > Psittaciformes)
Genes are placed on KEGG's reference pathway by orthology. The organism may not use every step.
Class: Cellular Processes > Cell growth and death

Mitotic cell cycle progression is accomplished through a reproducible sequence of events, DNA replication (S phase) and mitosis (M phase) separated temporally by gaps known as G1 and G2 phases. Cyclin-dependent kinases (CDKs) are key regulatory enzymes, each consisting of a catalytic CDK subunit and an activating cyclin subunit. CDKs regulate the cell's progression through the phases of the cell cycle by modulating the activity of key substrates. Downstream targets of CDKs include transcription factor E2F and its regulator Rb. Precise activation and inactivation of CDKs at specific points in the cell cycle are required for orderly cell division. Cyclin-CDK inhibitors (CKIs), such as p16Ink4a, p15Ink4b, p27Kip1, and p21Cip1, are involved in the negative regulation of CDK activities, thus providing a pathway through which the cell cycle is negatively regulated. Eukaryotic cells respond to DNA damage by activating signaling pathways that promote cell cycle arrest and DNA repair. In response to DNA damage, the checkpoint kinase ATM phosphorylates and activates Chk2, which in turn directly phosphorylates and activates p53 tumor suppressor protein. p53 and its transcriptional targets play an important role in both G1 and G2 checkpoints. ATR-Chk1-mediated protein degradation of Cdc25A protein phosphatase is also a mechanism conferring intra-S-phase checkpoint activation.

Interactions and regulation (reference wiring, genes placed by orthology)
* Key: -> activation, -| inhibition, => induced expression, =| repressed expression, --- binding, -+- dissociation, ..> indirect effect, -/- lost interaction, ... state change.
* 104409483 [GSK3B] -| CCND2/104407973 [CCND3] (phosphorylation)
* the complex of SMAD4 + SMAD3/104399512 [SMAD2] => 104401887 [CDKN1A]
* 104401887 [CDKN1A] -| the complex of 104412454 [CDK6] + CCND2/104407973 [CCND3]; CCNE2/CCNE1; CCNA2/CCNA1
* the complex of 104412454 [CDK6] + CCND2/104407973 [CCND3] -| RBL1/RBL2; RB1 (phosphorylation)
* RBL1/RBL2 -+- the complex of TFDP1/TFDP2 + E2F5/E2F4
* RB1 -+- the complex of TFDP1/TFDP2 + E2F3/104403541 [transcription factor E2F2]
* the complex of TFDP1/TFDP2 + E2F3/104403541 [transcription factor E2F2] => CCNE2/CCNE1
* CCNE2/CCNE1 -| RB1 (phosphorylation)
* CCNA2/CCNA1 -| CDC6; RB1; E2F3/104403541 [transcription factor E2F2]; FZR1 (phosphorylation)
* TGFB2/TGFB3 -> SMAD3/104399512 [SMAD2] (indirect effect)
* the complex of SKP1/CUL1/RBX1 + SKP2 -| 104401887 [CDKN1A] (ubiquitination)
* MDM2 -| RB1
* ATM/ATR -> CHEK1/CHEK2 (phosphorylation)
* CHEK1/CHEK2 -| CDC25A (phosphorylation)
* CDC25A -> 104412454 [CDK6]; CDK1 (dephosphorylation)
* GADD45B/GADD45A/GADD45G -> PCNA
* GADD45B/GADD45A/GADD45G -| CCNB2/CCNB3/104400161 [CCNB1]
* PCNA -| the complex of 104412454 [CDK6] + CCND2/104407973 [CCND3]
* BUB1 --- BUB3
* the complex of BUB1B + MAD2L1/MAD2L2 + BUB3 -| ANAPC2 group (ANAPC2, CDC27, ANAPC4, ANAPC5, CDC16, ANAPC7, CDC23, ANAPC10, ANAPC13, ANAPC16, 104405604 [APC1])
* the complex of CDC20 + ANAPC2 group -| PTTG1 (ubiquitination)
* the complex of CDC20 + ANAPC2 group -> the complex of FZR1 + ANAPC2 group (indirect effect)
* the complex of FZR1 + ANAPC2 group -| PLK1 (ubiquitination)
* the complex of CDK7 + CCNH -> CDK1 (phosphorylation)
* the complex of CDK1 + CCNA2/CCNA1 phosphorylates RB1
* the complex of CDK1 + CCNB2/CCNB3/104400161 [CCNB1] -> PLK1 (phosphorylation)
* the complex of SKP1/CUL1/RBX1 + SKP2 -| CCNE2/CCNE1 (ubiquitination)
* ABL1 --- RB1
* 104400254 [HDAC1_2]/104405223 [HDAC1_2] --- RB1
* WEE2/WEE1 -| CDK1 (phosphorylation)
* 104401887 [CDKN1A] -| FBXO5 (indirect effect)
* the complex of FBXO5 + ANAPC2 group -| FZR1
* 104407611 [CDC14]/104407743 [CDC14] -> the complex of FZR1 + ANAPC2 group (dephosphorylation)

Genes
* ANAPC13 (104399024): anaphase-promoting complex subunit 13 [K12456]
* CDC23 (104399063): cell division cycle protein 23 homolog [K03355]
* CDC45 (104399099): cell division control protein 45 homolog [K06628]
* MAD2L1 (104399128): mitotic spindle assembly checkpoint protein MAD2A [K02537]
* MCM4 (104399158): DNA replication licensing factor MCM4 [K02212; EC 5.6.2.3]
* 104399179: sister chromatid cohesion protein PDS5 homolog B [K11267]
* SMC1B (104399238): structural maintenance of chromosomes protein 1B [K06636]
* ATR (104399280): LOW QUALITY PROTEIN: serine/threonine-protein kinase ATR [K06640; EC 2.7.11.1]
* CCNH (104399364): cyclin-H [K06634]
* RBX1 (104399424): E3 ubiquitin-protein ligase RBX1 [K03868; EC 2.3.2.32]
* HDAC8 (104399442): histone deacetylase 8 [K11405; EC 3.5.1.98]
* MAU2 (104399464): MAU2 chromatid cohesion factor homolog [K11266]
* 104399512: mothers against decapentaplegic homolog 2 [K04500]
* NDC80 (104399549): kinetochore protein NDC80 homolog [K11547]
* CDC16 (104399578): cell division cycle protein 16 homolog [K03353]
* CCNA2 (104399652): cyclin-A2 [K06627]
* TRIP13 (104399793): pachytene checkpoint protein 2 homolog [K22399]
* MCM2 (104399810): DNA replication licensing factor MCM2 [K02540; EC 5.6.2.3]
* CCNE2 (104399884): G1/S-specific cyclin-E2 [K06626]
* WEE2 (104400118): wee1-like protein kinase 2 [K06632; EC 2.7.11.1]
* CHEK2 (104400160): serine/threonine-protein kinase Chk2 [K06641; EC 2.7.11.1]
* 104400161: G2/mitotic-specific cyclin-B1-like [K05868]
* 104400170: serine/threonine-protein phosphatase 2A 56 kDa regulatory subunit gamma isoform-like [K11584]
* 104400254: histone deacetylase 1 [K06067; EC 3.5.1.98]
* CHEK1 (104400295): serine/threonine-protein kinase Chk1 [K02216; EC 2.7.11.1]
* E2F5 (104400312): transcription factor E2F5 [K04682]
* 104400446: serine/threonine-protein phosphatase 2A catalytic subunit beta isoform [K04382; EC 3.1.3.16]
* YWHAG (104400551): 14-3-3 protein gamma [K16198]
* WEE1 (104400560): wee1-like protein kinase [K06632; EC 2.7.11.1]
* TFDP1 (104400570): transcription factor Dp-1 [K04683]
* GADD45B (104400634): growth arrest and DNA damage-inducible protein GADD45 beta [K04402]
* CDK1 (104400646): cyclin-dependent kinase 1 [K02087; EC 2.7.11.22, 2.7.11.23]
* YWHAB (104400681): 14-3-3 protein beta/alpha [K16197]
* 104400981: serine/threonine-protein phosphatase 2A catalytic subunit alpha isoform-like [K04382; EC 3.1.3.16]
* GADD45A (104401002): growth arrest and DNA damage-inducible protein GADD45 alpha [K04402]
* 104401060: 14-3-3 protein zeta-like [K16197]
* CREBBP (104401705): LOW QUALITY PROTEIN: CREB-binding protein [K04498; EC 2.3.1.48]
* PPP2R5A (104401786): serine/threonine-protein phosphatase 2A 56 kDa regulatory subunit alpha isoform [K11584]
* 104401887: cyclin-dependent kinase inhibitor 1-like [K06625]
* RBL2 (104401950): retinoblastoma-like protein 2 [K16332]
* ESCO1 (104402081): N-acetyltransferase ESCO1 [K11268; EC 2.3.1.-]
* RB1 (104402086): retinoblastoma-associated protein [K06618]
* PRKDC (104402397): DNA-dependent protein kinase catalytic subunit [K06642; EC 2.7.11.1]
* E2F4 (104402510): transcription factor E2F4 [K04682]
* CUL1 (104402769): cullin-1 [K03347]
* SKP2 (104402803): S-phase kinase-associated protein 2 [K03875]
* 104403074: cohesin subunit SA-2-like [K06671]
* CCNB3 (104403171): G2/mitotic-specific cyclin-B3 [K21771]
* ABL1 (104403215): tyrosine-protein kinase ABL1 isoform X1 [K06619; EC 2.7.10.2]
* PPP2R5E (104403421): serine/threonine-protein phosphatase 2A 56 kDa regulatory subunit epsilon isoform [K11584]
* ZBTB17 (104403534): zinc finger and BTB domain-containing protein 17 [K10500]
* 104403541: LOW QUALITY PROTEIN: transcription factor E2F2-like [K09389]
* DBF4 (104403575): protein DBF4 homolog A [K06629]
* SGO1 (104403638): shugoshin-like 1 [K11580]
* ORC5 (104403695): origin recognition complex subunit 5 [K02607]
* ORC2 (104403850): LOW QUALITY PROTEIN: origin recognition complex subunit 2 [K02604]
* STAG1 (104403877): cohesin subunit SA-1 isoform X1 [K06671]
* DDX11 (104404036): probable ATP-dependent RNA helicase DDX11 [K11273; EC 5.6.2.7]
* ANAPC16 (104404277): LOW QUALITY PROTEIN: anaphase-promoting complex subunit 16 [K25229]
* TICRR (104404309): treslin [K26117]
* ESCO2 (104404560): N-acetyltransferase ESCO2 [K11268; EC 2.3.1.-]
* ANAPC10 (104404687): anaphase-promoting complex subunit 10 [K03357]
* KNL1 (104405146): protein CASC5 [K11542]
* 104405223: histone deacetylase 2 [K06067; EC 3.5.1.98]
* 104405604: LOW QUALITY PROTEIN: anaphase-promoting complex subunit 1-like [K03348]
* STAG2 (104405724): cohesin subunit SA-2 isoform X1 [K06671]
* RAD21 (104405854): LOW QUALITY PROTEIN: double-strand-break repair protein rad21 homolog [K06670]
* CCNA1 (104405909): cyclin-A1 [K06627]
* PLK1 (104406013): LOW QUALITY PROTEIN: serine/threonine-protein kinase PLK1 [K06631; EC 2.7.11.21]
* YWHAE (104406111): 14-3-3 protein epsilon isoform X1 [K06630]
* CDC7 (104406138): cell division cycle 7-related protein kinase [K02214; EC 2.7.11.1]
* BUB1B (104406410): mitotic checkpoint serine/threonine-protein kinase BUB1 beta [K06637; EC 2.7.11.1]
* CDC25A (104406434): M-phase inducer phosphatase 1 [K06645; EC 3.1.3.48]
* EP300 (104406465): LOW QUALITY PROTEIN: histone acetyltransferase p300 [K04498; EC 2.3.1.48]
* ATRX (104406556): LOW QUALITY PROTEIN: transcriptional regulator ATRX [K10779]
* MAD2L1BP (104406839): MAD2L1-binding protein [K26093]
* CDT1 (104406882): LOW QUALITY PROTEIN: DNA replication factor Cdt1 [K10727]
* BUB1 (104406949): mitotic checkpoint serine/threonine-protein kinase BUB1 [K02178; EC 2.7.11.1]
* ORC6 (104407147): origin recognition complex subunit 6 [K02608]
* FZR1 (104407240): fizzy-related protein homolog isoform X1 [K03364]
* CCNE1 (104407470): G1/S-specific cyclin-E1 [K06626]
* 104407530: nipped-B-like protein [K06672]
* 104407611: dual specificity protein phosphatase CDC14B-like [K06639; EC 3.1.3.16, 3.1.3.48]
* CDC20 (104407634): cell division cycle protein 20 homolog [K03363]
* RBL1 (104407726): retinoblastoma-like protein 1 [K04681]
* 104407743: dual specificity protein phosphatase CDC14A-like [K06639; EC 3.1.3.16, 3.1.3.48]
* SMAD4 (104407820): mothers against decapentaplegic homolog 4 [K04501]
* MTBP (104407855): mdm2-binding protein [K26116]
* 104407933: LOW QUALITY PROTEIN: origin recognition complex subunit 4-like [K02606]
* 104407973: LOW QUALITY PROTEIN: G1/S-specific cyclin-D3-like [K10152]
* TGFB2 (104408091): transforming growth factor beta-2 isoform X1 [K13376]
* PPP2R5D (104408235): serine/threonine-protein phosphatase 2A 56 kDa regulatory subunit delta isoform [K11584]
* PTTG1 (104408348): securin [K06635]
* ORC1 (104408374): origin recognition complex subunit 1 [K02603]
* CDK7 (104408890): cyclin-dependent kinase 7 [K02202; EC 2.7.11.22, 2.7.11.23]
* CDC6 (104408945): cell division control protein 6 homolog [K02213]
* MCM3 (104408972): DNA replication licensing factor MCM3 [K02541; EC 5.6.2.3]
* BUB3 (104409079): mitotic checkpoint protein BUB3 [K02180]
* ANAPC5 (104409454): anaphase-promoting complex subunit 5 isoform X1 [K03352]
* 104409483: glycogen synthase kinase-3 beta [K03083; EC 2.7.11.26]
* ANAPC7 (104409561): anaphase-promoting complex subunit 7 [K03354]
* ORC3 (104409571): origin recognition complex subunit 3 [K02605]
* TTK (104409660): dual specificity protein kinase TTK [K08866; EC 2.7.12.1]
* PCNA (104409840): proliferating cell nuclear antigen [K04802]
* SMAD3 (104410023): mothers against decapentaplegic homolog 3 [K23605]
* PDS5A (104410040): LOW QUALITY PROTEIN: sister chromatid cohesion protein PDS5 homolog A [K11267]
* CCNB2 (104410076): G2/mitotic-specific cyclin-B2 [K21770]
* SKP1 (104410084): S-phase kinase-associated protein 1 [K03094]
* ATM (104410320): serine-protein kinase ATM [K04728; EC 2.7.11.1]
* SMC3 (104410375): structural maintenance of chromosomes protein 3 [K06669]
* GADD45G (104410411): growth arrest and DNA damage-inducible protein GADD45 gamma [K04402]
* MDM2 (104410537): E3 ubiquitin-protein ligase Mdm2 isoform X1 [K06643; EC 2.3.2.27]
* CCND2 (104410574): G1/S-specific cyclin-D2 [K10151]
* MAD2L2 (104410793): mitotic spindle assembly checkpoint protein MAD2B [K13728]
* ANAPC2 (104410823): anaphase-promoting complex subunit 2 [K03349]
* TGFB3 (104411056): transforming growth factor beta-3 [K13377]
* ANAPC4 (104411596): anaphase-promoting complex subunit 4 [K03351]
* YWHAQ (104411623): 14-3-3 protein theta [K16197]
* MCM6 (104411668): DNA replication licensing factor MCM6 [K02542; EC 5.6.2.3]
* MCM5 (104411755): DNA replication licensing factor MCM5 [K02209; EC 5.6.2.3]
* WAPL (104411921): wings apart-like protein homolog [K25163]
* CDC27 (104411981): LOW QUALITY PROTEIN: cell division cycle protein 27 homolog [K03350]
* 104412454: cyclin-dependent kinase 6 [K02091; EC 2.7.11.22]
* FBXO5 (104412878): F-box only protein 5 [K10292]
* YWHAH (104412916): 14-3-3 protein eta [K16198]
* TFDP2 (104412967): transcription factor Dp-2 [K09392]
* E2F3 (104413196): transcription factor E2F3 [K06620]

Related pathways
* DNA replication; MAPK signaling pathway; Ubiquitin mediated proteolysis; Apoptosis
